EMBL GEMs Streptomyces sparsogenes ATCC 25498: Transport, Outer Membrane
Organism: Streptomyces sparsogenes ATCC 25498
20 reactions and 2 genes.
The model file names no subsystems; reactions are grouped by the subsystem or pathway that their identifiers have in BiGG, VMH, KEGG or MetaCyc, so a group may be only a fragment of its pathway.

1. Ketogluconate transport via diffusion  extracellular to periplasm (2DHGLCNtex)
   2-Dehydro-D-gluconate [extracellular space] <=> 2-Dehydro-D-gluconate [periplasm]

2. 3,4DHBZt2 (3_4DHBZt2)
   3,4-Dihydroxybenzoate [extracellular space] <=> 3,4-Dihydroxybenzoate [periplasm]

3. 3-methylbutanoic acid transport via diffusion (extracellular to periplasm) (3MBtex)
   3-Methylbutanoic acid [extracellular space] <=> 3-Methylbutanoic acid [periplasm]
   Genes: WP_079151066.1

4. 3OXOADPt LPAREN ex RPAREN (3OXOADPt_ex)
   3-Oxoadipate [extracellular space] <=> 3-Oxoadipate [periplasm]

5. 4-hydroxybenzaldehyde transport via diffusion (extracellular to periplasm) (4HBALDtex)
   4-Hydroxybenzaldehyde [extracellular space] <=> 4-Hydroxybenzaldehyde [periplasm]
   Genes: WP_079151066.1

6. 4-Hydroxybenzoate transport (extracellular) (4HBZtex)
   4-Hydroxybenzoate [extracellular space] <=> 4-Hydroxybenzoate [periplasm]
   Genes: WP_079151066.1

7. N-acetylneuraminate transport via diffusion (extracellular to periplasm) (ACNAMtex)
   N-Acetylneuraminate [extracellular space] <=> N-Acetylneuraminate [periplasm]

8. Arsenate transporter (extracellular to periplasm) (ASO4tex)
   Arsenate [extracellular space] <=> Arsenate [periplasm]
   Genes: WP_079151066.1

9. Benzaldehyde transport via diffusion (Extra-organism to periplasm) (BZALtex)
   Benzaldehyde [periplasm] <=> Benzaldehyde [extracellular space]
   Genes: WP_079151066.1

10. Benzoate transport via diffusion (extracellular to periplasm) (BZtex)
   Benzoate [extracellular space] <=> Benzoate [periplasm]
   Genes: WP_079151066.1

11. Deoxyadenosine transport via diffusion (extracellular to periplasm) (DADNtex)
   Deoxyadenosine [extracellular space] <=> Deoxyadenosine [periplasm]

12. Deoxycytidine transport via diffusion (extracellular to periplasm) (DCYTtex)
   Deoxycytidine [extracellular space] <=> Deoxycytidine [periplasm]

13. Guanine transport via diffusion (extracellular to periplasm) (GUAtex)
   Guanine [extracellular space] <=> Guanine [periplasm]
   Genes: WP_079151066.1

14. 4-hydroxyphenylacetate transport via diffusion (extracellular to periplasm) (HPAtex)
   4-Hydroxyphenylacetate [extracellular space] <=> 4-Hydroxyphenylacetate [periplasm]
   Genes: WP_065959963.1

15. Isobutyrate transport via diffusion (extracellular to periplasm) (IBTtex)
   Isobutyrate [extracellular space] <=> Isobutyrate [periplasm]
   Genes: WP_079151066.1

16. Inosine transport via diffusion (extracellular to periplasm) (INStex)
   Inosine [extracellular space] <=> Inosine [periplasm]

17. KDO(2)-lipid IV A transport via vector (periplasm to extracellular) (K2L4Atex)
   KDO(2)-lipid IV(A) [periplasm] => KDO(2)-lipid IV(A) [extracellular space]

18. Oxalate:Formate antiporter (extracellular to periplasm) (OXFOtex)
   Oxalate [extracellular space] <=> Oxalate [periplasm]
   Genes: WP_079151066.1

19. Protoheme transport irreversible out via diffusion (periplasm to extracellular) (PHEMEtiex)
   Protoheme [periplasm] => Protoheme [extracellular space]

20. Toluene  outer membrane porin transport (TOLtex)
   Toluene [extracellular space] <=> Toluene [periplasm]
   Genes: WP_079151066.1

Genes: WP_079151066.1, WP_065959963.1